# Solute transport > channels > mechanosensitive ion channel (Piezo)

Organism: Triticum turgidum
Source: MapMan bin assignment (PLAZA 5.0)

Genes assigned to this bin (2):
- TRITD3Av1G100080
- TRITD3Bv1G099260

Identifier: 24.3.17
Parent bin: Solute transport > channels
